# Flagellar assembly - Streptococcus parasanguinis ATCC 15912
KEGG pathway scp02040
Organism: Streptococcus parasanguinis ATCC 15912 (Prokaryotes > Bacteria > Bacilli > Streptococcus)
The steps and any description are KEGG's general ones. This genome's genes are matched to them by orthology.
Class: Cellular Processes > Cell motility

Genes:
- HMPREF0833_11085: ABC transporter, substrate-binding protein, family 3 [K02424]
- rpoD (HMPREF0833_10244): RNA polymerase sigma factor RpoD [K03086]
